Pyrimidine metabolism in Paenibacillus durus DSM 1735
Subsystem of EMBL GEMs Paenibacillus durus DSM 1735, a genome-scale metabolic model of Paenibacillus durus DSM 1735. It holds 4 reactions and 3 genes.
The model file names no subsystems; reactions are grouped by the subsystem or pathway that their identifiers have in BiGG, VMH, KEGG or MetaCyc, so a group may be only a fragment of its pathway.

- DCMP + H+ + H2O ⇌ DUMP + Ammonium in the cytosol. DCMP deaminase (EC 3.5.4.12), encoded by WP_042207821.1.
- Cytosine + Alpha-D-Ribose 1-phosphate → Cytidine + Phosphate in the cytosol. Pyrimidine-nucleoside phosphorylase (cytosine) (EC 2.4.2.2), encoded by WP_042207386.1.
- Cytidine + ITP → CMP + H+ + IDP in the cytosol. ITP:cytidine 5'-phosphotransferase (EC 2.7.1.48), encoded by WP_042204732.1.
- ITP + Uridine → H+ + IDP + UMP in the cytosol. Uridine kinase (ITP:Uridine) (EC 2.7.1.48), encoded by WP_042204732.1.

Genes: WP_042207821.1, WP_042204732.1, WP_042207386.1